PI-3K cascade:FGFR1

Organism: Xenopus tropicalis
Source: Reactome R-XTR-5654689

Inferred computationally, by protein orthology, from the curated human pathway; names of forms and residue numbers follow that pathway's proteins.

Evidence (PubMed): 12558974, 10918587, 15863030, 12089343, 11057895

Parent pathway: Downstream signaling of activated FGFR1

Steps in order:

Reaction 1: Binding of PIK3 regulatory alpha subunit to GRB2:GAB1
Inputs: PIK3R1 + GRB2:GAB1
Outputs: GRB2:GAB1:PIK3R1
Takes place in: cytosol
Where:
  GRB2:GAB1 = complex of GRB2-1, GAB1
  GRB2:GAB1:PIK3R1 = complex of PIK3R1, GRB2:GAB1
Evidence (PubMed): 11606067
Follows, from another pathway: Binding of GRB2 to GAB1 (in GAB1 signalosome)
Followed by: step 5, step 2
Leads on, in another pathway, to: Activated FGFR2:p-FRS2 binds GRB2:GAB1:PIK3R1 (in PI-3K cascade:FGFR2); Activated FGFR4:p-FRS2 binds GRB2:GAB1:PIK3R1 (in PI-3K cascade:FGFR4); Activated FGFR3:p-FRS2:p-PPTN11 binds GRB2:GAB1:PI3KR1 (in PI-3K cascade:FGFR3); Activated FGFR4:p-FRS2:p-PPTN11 binds GRB2:GAB1:PI3KR1 (in PI-3K cascade:FGFR4); Activated FGFR3:p-FRS2 binds GRB2:GAB1:PIK3R1 (in PI-3K cascade:FGFR3); Activated FGFR2:p-FRS2:p-PPTN11 binds GRB2:GAB1:PI3KR1 (in PI-3K cascade:FGFR2)

Reaction 2: Activated FGFR1:p-FRS2 binds GRB2:GAB1:PIK3R1
Inputs: Activated FGFR1:p-FRS2 [plasma membrane] + GRB2:GAB1:PIK3R1 [cytosol]
Outputs: Activated FGFR1:p-FRS2:GRB2:GAB1:PIK3R1 [plasma membrane]
Where:
  Activated FGFR1:p-FRS2 = complex of Activated FGFR1, phospho-frs2(1-508) {O4'-phospho-L-tyrosine at 436, O4'-phospho-L-tyrosine at 196, O4'-phospho-L-tyrosine at 306, O4'-phospho-L-tyrosine at 349, O4'-phospho-L-tyrosine at 392, O4'-phospho-L-tyrosine at 471}
  Activated FGFR1 = any of Activated FGFR1b homodimer, Activated FGFR1c homodimer, Activated FGFR1c bound to FGF23:Klotho
  Activated FGFR1b homodimer = complex of p-8Y-FGFR1b dimer, 2 FGFR1b-binding FGFs, HS
  p-8Y-FGFR1b dimer = complex of 2 p-8Y-FGFR1b (fgfr1)
  p-8Y-FGFR1b (fgfr1): with O4'-phospho-L-tyrosine at 463, O4'-phospho-L-tyrosine at 583, O4'-phospho-L-tyrosine at 585, O4'-phospho-L-tyrosine at 653, O4'-phospho-L-tyrosine at 654, O4'-phospho-L-tyrosine at 730, O4'-phospho-L-tyrosine at 766, O4'-phospho-L-tyrosine at 776
  FGFR1b-binding FGFs = any of FGF1, FGF2(143-288), FGF3, FGF10, FGF22
  HS = heparan sulfate
  Activated FGFR1c homodimer = complex of 2 p-8Y-FGFR1c (fgfr1), HS, 2 FGFR1c-binding FGFs
  p-8Y-FGFR1c (fgfr1): with O4'-phospho-L-tyrosine at 463, O4'-phospho-L-tyrosine at 583, O4'-phospho-L-tyrosine at 585, O4'-phospho-L-tyrosine at 653, O4'-phospho-L-tyrosine at 654, O4'-phospho-L-tyrosine at 730, O4'-phospho-L-tyrosine at 766, O4'-phospho-L-tyrosine at 776
  FGFR1c-binding FGFs = any of FGF1, FGF2(143-288), FGF4, FGF5-1, FGF6, FGF8-1, FGF9, fgf23.2 {O-(N-acetylamino)galactosyl-L-threonine at 178}
  Activated FGFR1c bound to FGF23:Klotho = complex of 2 Klotho bound to FGF23, 2 p-8Y-FGFR1c (fgfr1), HS
  Klotho bound to FGF23 = complex of fgf23.2, Klotho homodimer
  Klotho homodimer = complex of 2 Klotho
  Klotho = any of Membrane-bound Klotho homodimer, Secreted Klotho homodimer
  Membrane-bound Klotho homodimer = complex of 2 KL-1
  Secreted Klotho homodimer = complex of 2 KL-2
  Activated FGFR1:p-FRS2:GRB2:GAB1:PIK3R1 = complex of Activated FGFR1:p-FRS2, GRB2:GAB1:PIK3R1
Evidence (PubMed): 9632781, 11353842, 9182757, 14534538
Follows, from another pathway: Activated FGFR1 phosphorylates FRS2 (in FRS-mediated FGFR1 signaling)
Followed by: step 3

Reaction 3: Activated FGFR1:p-FRS2:GRB2:GAB1:PI3KR1 binds PIK3CA
Inputs: PIK3CA [cytosol] + Activated FGFR1:p-FRS2:GRB2:GAB1:PIK3R1 [plasma membrane]
Outputs: Activated FGFR1:p-FRS2:GRB2:GAB1:PI3K [plasma membrane]
Where:
  Activated FGFR1:p-FRS2:GRB2:GAB1:PI3K = complex of PIK3CA, Activated FGFR1:p-FRS2:GRB2:GAB1:PIK3R1
Evidence (PubMed): 11606067, 11353842, 15863030, 21827948, 10648629, 19805105
Followed by: step 4
Leads on, in another pathway, to: PI3K phosphorylates PIP2 to PIP3 (in PI3K/AKT Signaling)

Reaction 4: FGFR1-associated PI3K phosphorylates PIP2 to PIP3
Inputs: ATP [cytosol] + PIP2 [plasma membrane]
Outputs: ADP [cytosol] + PIP3 [plasma membrane]
Catalyst: Activated FGFR1:p-FRS2:GRB2:GAB1:PI3K [plasma membrane], 1-phosphatidylinositol-4,5-bisphosphate 3-kinase activity (EC 2.7.1.153)
Where:
  PIP2 = 1-phosphatidyl-1D-myo-inositol 4,5-bisphosphate(5-)
  PIP3 = 1-phosphatidyl-1D-myo-inositol 3,4,5-trisphosphate(7-)
Evidence (PubMed): 11353842

Reaction 5: Activated FGFR1:p-FRS2:p-PPTN11 binds GRB2:GAB1:PI3KR1
Inputs: Activated FGFR1:p-FRS2:p-PTPN11 [plasma membrane] + GRB2:GAB1:PIK3R1 [cytosol]
Outputs: Activated FGFR:p-FRS2:p-PTPN11:GRB2:GAB1:PIK3R1 [plasma membrane]
Where:
  Activated FGFR1:p-FRS2:p-PTPN11 = complex of Activated FGFR1:p-FRS2, p-Y542,Y580-PTPN11 (ptpn11)
  p-Y542,Y580-PTPN11 (ptpn11): with O4'-phospho-L-tyrosine at 542, O4'-phospho-L-tyrosine at 580
  Activated FGFR:p-FRS2:p-PTPN11:GRB2:GAB1:PIK3R1 = complex of Activated FGFR1:p-FRS2:p-PTPN11, GRB2:GAB1:PIK3R1
Evidence (PubMed): 9632781, 11353842, 9045692, 9299490
Followed by: step 6

Reaction 6: Activated FGFR1:p-FRS2:p-PPTN11:GRB2:GAB1:PIK3R1 binds PIK3CA
Inputs: Activated FGFR:p-FRS2:p-PTPN11:GRB2:GAB1:PIK3R1 [plasma membrane] + PIK3CA [cytosol]
Outputs: Activated FGFR1:p-FRS2:p-PTPN11:GRB2:GAB1:PI3K [plasma membrane]
Where:
  Activated FGFR1:p-FRS2:p-PTPN11:GRB2:GAB1:PI3K = complex of Activated FGFR:p-FRS2:p-PTPN11:GRB2:GAB1:PIK3R1, PIK3CA
Evidence (PubMed): 11606067, 11353842, 15863030, 21827948, 10648629, 19805105
Followed by: step 7
Leads on, in another pathway, to: PI3K phosphorylates PIP2 to PIP3 (in PI3K/AKT Signaling)

Reaction 7: FGFR1- and PTPN11- associated PI3K phosphorylates PIP2 to PIP3
Inputs: ATP [cytosol] + PIP2 [plasma membrane]
Outputs: ADP [cytosol] + PIP3 [plasma membrane]
Catalyst: Activated FGFR1:p-FRS2:p-PTPN11:GRB2:GAB1:PI3K [plasma membrane], 1-phosphatidylinositol-4,5-bisphosphate 3-kinase activity (EC 2.7.1.153)
Evidence (PubMed): 11353842, 15863030

Members (19): fgf1, fgf10, fgf2, fgf22, fgf23.2, fgf3, fgf4, fgf5, fgf6, fgf8, fgf9, fgfr1, frs2, gab1, grb2, kl, pik3ca, pik3r1, ptpn11